One subsystem of EMBL GEMs Altererythrobacter epoxidivorans CGMCC 1 7731, a genome-scale metabolic model of Altererythrobacter epoxidivorans CGMCC 1 7731: 10 reactions and 9 genes.
The model file names no subsystems; reactions are grouped by the subsystem or pathway that their identifiers have in BiGG, VMH, KEGG or MetaCyc, so a group may be only a fragment of its pathway.

reaction | equation | compartment | EC | gene rule | PMID
Oxoglutarate dehydrogenase (dihydrolipoamide S-succinyltransferase) | CoA + S Succinyldihydrolipoamide -> Succinyl-CoA + Dihydrolipoamide | cytosol | 2.3.1.61 | WP_061924824.1 | -
Succinyl-CoA synthetase (ADP-forming) | ATP + CoA + Succinate <-> ADP + Phosphate + Succinyl-CoA | cytosol | 6.2.1.5 | WP_061924818.1 and WP_061927132.1 | -
Fumarase | Fumarate + H2O <-> L-Malate | cytosol | 4.2.1.2 | WP_061926951.1 | -
Malate dehydrogenase | L-Malate + NAD+ <-> H+ + NADH + Oxaloacetate | cytosol | 1.1.1.37 | WP_061924815.1 | -
Citrate synthase | Acetyl-CoA + H2O + Oxaloacetate -> Citrate + CoA + H+ | cytosol | 2.3.3.3 | WP_061924126.1 | -
Aconitase | Citrate <-> Isocitrate | cytosol | 4.2.1.3 | WP_061921807.1 | -
Aconitase (half-reaction B, Isocitrate hydro-lyase) | Cis-Aconitate + H2O <-> Isocitrate | cytosol | 4.2.1.3 | WP_061921807.1 | -
Isocitrate dehydrogenase (NADP) | Isocitrate + NADP+ <-> 2-Oxoglutarate + CO2 + NADPH | cytosol | 1.1.1.42 | WP_061924712.1 | -
Aconitase (half-reaction A, Citrate hydro-lyase) | Citrate <-> Cis-Aconitate + H2O | cytosol | 4.2.1.3 | WP_061921807.1 | -
Citrate lyase | Citrate -> Acetate + Oxaloacetate | cytosol | 4.1.3.6 | WP_083440066.1 | -

Subsystem: Citric Acid Cycle